DNA replication in Mesobaculum littorinae

Class: Genetic information processing. Proteins placed by automatic annotation (unreviewed entries).

Member: ribonucleoside-diphosphate reductase (EC 1.17.4.1). Genes: nrdF (EKE94_14400, A0A438AEW0), nrdE (EKE94_14395, A0A438AEW3)
  a 2'-deoxyribonucleoside 5'-diphosphate + [thioredoxin]-disulfide + H2O = a ribonucleoside 5'-diphosphate + [thioredoxin]-dithiol [RHEA:23252]
